Tetrahydrofolate interconversion in Fermentimonas caenicola

Class: One-carbon metabolism. Proteins placed by automatic annotation (unreviewed entries).

Member: glycine hydroxymethyltransferase (EC 2.1.2.1). Genes: glyA (ING2E5B_0190, A0A098BWB8)
  (6R)-5,10-methylene-5,6,7,8-tetrahydrofolate + glycine + H2O = (6S)-5,6,7,8-tetrahydrofolate + L-serine [RHEA:15481]
Member: methylenetetrahydrofolate reductase (NADH) (EC 1.5.1.54); methylenetetrahydrofolate reductase [NAD(P)H] (EC 1.5.1.20). Genes: ING2E5B_0394 (A0A098BYC1)
  (6S)-5-methyl-5,6,7,8-tetrahydrofolate + NAD(+) = (6R)-5,10-methylene-5,6,7,8-tetrahydrofolate + NADH + H(+) [RHEA:19821]
Member: formate--tetrahydrofolate ligase (EC 6.3.4.3). Genes: fhs (ING2E5B_1333, A0A098C0Z9)
  (6S)-5,6,7,8-tetrahydrofolate + formate + ATP = (6R)-10-formyltetrahydrofolate + ADP + phosphate [RHEA:20221]
Member: methenyltetrahydrofolate cyclohydrolase (EC 3.5.4.9); methylenetetrahydrofolate dehydrogenase (NADP(+)) (EC 1.5.1.5). Genes: folD (ING2E5B_1628, A0A098C1T4)
  (6R)-5,10-methenyltetrahydrofolate + H2O = (6R)-10-formyltetrahydrofolate + H(+) [RHEA:23700]
  (6R)-5,10-methylene-5,6,7,8-tetrahydrofolate + NADP(+) = (6R)-5,10-methenyltetrahydrofolate + NADPH [RHEA:22812]
